Rad23b
Organism: Mus musculus (translated from human by orthology)
Evidence: text mining, prediction, high-throughput screens or automatic expansion of pathway diagrams; not curated as such by hand
Identifier: P54728
Protein name: Lysine-specific demethylase RAD23B

Text-mined or predicted regulation:
1. Transcription factors without a cited paper, each regulates transcription of Rad23b: Arid3a, Atf3, E2f7, Fosl2, Foxa2, Grhl2, Hmbox1, Hoxa9, Mybl2, Nr2f2, Onecut1, Sox11, Tbx21, Tead4, Twist1, Zfp217 [ReMap, DoRothEA confidence D]; Cebpa, Ctcf, E2f4, Epas1, Ets1, Fos, Foxa1, Foxp1, Gata2, Hnf4a, Mitf, Stat1, Tp53, Vdr [PAZAR, DoRothEA confidence D]; Cebpb [ENCODE-proximal]; Egr1, Gata3, Tfap2c [PAZAR, ReMap, DoRothEA confidence B]; Nfe2l2 [ARACNe-GTEx, ReMap, DoRothEA confidence C]
2. Phosphorylation at Thr155 by Mapk1 [PhosphoNetworks]
3. Phosphorylation at Ser160 by Mapk1 [PhosphoNetworks]
4. Phosphorylation at Ser166 by Stk38 [PhosphoNetworks]